# PEQU_16251 targets

Organism: Phalaenopsis equestris
Source: PlantRegMap

Genes with the motif in their promoter (413):
PEQU_09439, PEQU_02987, PEQU_01222, PEQU_41882, PEQU_05365, PEQU_15583, PEQU_11562, PEQU_08271, PEQU_08721, PEQU_20839, PEQU_38906, PEQU_12897, PEQU_22546, PEQU_07275, PEQU_12043, PEQU_06816, PEQU_14091, PEQU_32069, PEQU_09886, PEQU_38616, PEQU_11240, PEQU_11717, PEQU_03241, PEQU_06585, PEQU_38638,
PEQU_11351, PEQU_40802, PEQU_05056, PEQU_12151, PEQU_29775, PEQU_03248, PEQU_16835, PEQU_06708, PEQU_30125, PEQU_31248, PEQU_28207, PEQU_39379, PEQU_06188, PEQU_14055, PEQU_40707, PEQU_12747, PEQU_04056, PEQU_08132, PEQU_37268, PEQU_31958, PEQU_14234, PEQU_05886, PEQU_13647, PEQU_04147, PEQU_24571,
PEQU_35059, PEQU_28942, PEQU_12651, PEQU_25868, PEQU_20094, PEQU_00255, PEQU_22933, PEQU_20271, PEQU_14122, PEQU_00363, PEQU_04898, PEQU_03493, PEQU_30376, PEQU_17193, PEQU_09852, PEQU_19153, PEQU_37027, PEQU_18813, PEQU_16989, PEQU_14478, PEQU_34576, PEQU_37558, PEQU_32645, PEQU_34601, PEQU_09865,
PEQU_13517, PEQU_00008, PEQU_38510, PEQU_09233, PEQU_28951, PEQU_37494, PEQU_26303, PEQU_37832, PEQU_05737, PEQU_03435, PEQU_21118, PEQU_17560, PEQU_30925, PEQU_20742, PEQU_16462, PEQU_26843, PEQU_07834, PEQU_00290, PEQU_16652, PEQU_33682, PEQU_01316, PEQU_14925, PEQU_13960, PEQU_10962, PEQU_20458,
PEQU_14288, PEQU_01075, PEQU_09851, PEQU_19728, PEQU_01418, PEQU_08677, PEQU_13531, PEQU_07616, PEQU_08788, PEQU_18791, PEQU_00570, PEQU_11137, PEQU_01040, PEQU_03199, PEQU_11049, PEQU_30818, PEQU_15243, PEQU_19315, PEQU_11826, PEQU_30839, PEQU_27606, PEQU_09087, PEQU_17164, PEQU_19640, PEQU_27118,
PEQU_13557, PEQU_39902, PEQU_20573, PEQU_11493, PEQU_16526, PEQU_10654, PEQU_16311, PEQU_01134, PEQU_14649, PEQU_14995, PEQU_18129, PEQU_10527, PEQU_15338, PEQU_08838, PEQU_32826, PEQU_22463, PEQU_11844, PEQU_37219, PEQU_06170, PEQU_26991, PEQU_11062, PEQU_04321, PEQU_09979, PEQU_31986, PEQU_10948,
PEQU_15640, PEQU_25007, PEQU_23567, PEQU_11570, PEQU_10083, PEQU_36282, PEQU_34414, PEQU_15817, PEQU_26794, PEQU_19132, PEQU_05013, PEQU_07290, PEQU_05839, PEQU_01864, PEQU_18036, PEQU_04026, PEQU_17400, PEQU_15617, PEQU_12635, PEQU_29637, PEQU_22790, PEQU_06366, PEQU_01183, PEQU_32929, PEQU_20363,
PEQU_37257, PEQU_16289, PEQU_04323, PEQU_37557, PEQU_00881, PEQU_11835, PEQU_22882, PEQU_23741, PEQU_11498, PEQU_08387, PEQU_05174, PEQU_30417, PEQU_13168, PEQU_41061, PEQU_20043, PEQU_19074, PEQU_11454, PEQU_04515, PEQU_22456, PEQU_18255, PEQU_11243, PEQU_28994, PEQU_20940, PEQU_08591, PEQU_04047,
PEQU_20669, PEQU_10386, PEQU_12023, PEQU_28367, PEQU_28678, PEQU_14349, PEQU_15943, PEQU_04423, PEQU_03081, PEQU_09396, PEQU_38549, PEQU_37589, PEQU_04315, PEQU_33886, PEQU_22730, PEQU_02397, PEQU_13458, PEQU_36008, PEQU_15026, PEQU_40311, PEQU_06678, PEQU_17354, PEQU_27986, PEQU_16646, PEQU_11670,
PEQU_39432, PEQU_08091, PEQU_02367, PEQU_33814, PEQU_01048, PEQU_08807, PEQU_05991, PEQU_05381, PEQU_29266, PEQU_02368, PEQU_08808, PEQU_35815, PEQU_33933, PEQU_18140, PEQU_14739, PEQU_16309, PEQU_13696, PEQU_19702, PEQU_20457, PEQU_00368, PEQU_06648, PEQU_27461, PEQU_22804, PEQU_41079, PEQU_29933,
PEQU_06024, PEQU_06685, PEQU_04268, PEQU_06283, PEQU_38937, PEQU_07306, PEQU_03810, PEQU_13057, PEQU_37391, PEQU_01383, PEQU_32697, PEQU_16960, PEQU_08296, PEQU_35998, PEQU_06998, PEQU_32164, PEQU_09172, PEQU_15893, PEQU_19021, PEQU_03890, PEQU_07080, PEQU_04085, PEQU_30494, PEQU_18986, PEQU_25623,
PEQU_13432, PEQU_16158, PEQU_15916, PEQU_08028, PEQU_30344, PEQU_41042, PEQU_30877, PEQU_10985, PEQU_41640, PEQU_18098, PEQU_14734, PEQU_10226, PEQU_27164, PEQU_15181, PEQU_05080, PEQU_08330, PEQU_17647, PEQU_23479, PEQU_04092, PEQU_08364, PEQU_00836, PEQU_36225, PEQU_41513, PEQU_14020, PEQU_29177,
PEQU_17646, PEQU_10144, PEQU_24185, PEQU_00751, PEQU_09026, PEQU_13668, PEQU_13933, PEQU_02723, PEQU_05474, PEQU_19137, PEQU_26772, PEQU_12130, PEQU_00816, PEQU_08530, PEQU_10792, PEQU_27373, PEQU_08980, PEQU_08580, PEQU_41957, PEQU_39815, PEQU_15027, PEQU_05028, PEQU_29275, PEQU_09406, PEQU_15727,
PEQU_17446, PEQU_41981, PEQU_13453, PEQU_40923, PEQU_07675, PEQU_18865, PEQU_37675, PEQU_13319, PEQU_08793, PEQU_13857, PEQU_30156, PEQU_26136, PEQU_22840, PEQU_00208, PEQU_32045, PEQU_19973, PEQU_36758, PEQU_39669, PEQU_06989, PEQU_02369, PEQU_02901, PEQU_19068, PEQU_19305, PEQU_01011, PEQU_07162,
PEQU_22304, PEQU_21490, PEQU_10874, PEQU_06885, PEQU_02143, PEQU_16349, PEQU_18585, PEQU_28768, PEQU_05732, PEQU_33069, PEQU_30218, PEQU_27376, PEQU_07993, PEQU_03566, PEQU_00999, PEQU_38683, PEQU_36422, PEQU_31463, PEQU_22874, PEQU_21145, PEQU_09369, PEQU_35431, PEQU_35854, PEQU_04879, PEQU_15673,
PEQU_36736, PEQU_11586, PEQU_23824, PEQU_07927, PEQU_10217, PEQU_23983, PEQU_20064, PEQU_08385, PEQU_15649, PEQU_08366, PEQU_17631, PEQU_20640, PEQU_27914, PEQU_01305, PEQU_39193, PEQU_37667, PEQU_04744, PEQU_39817, PEQU_06094, PEQU_37228, PEQU_26992, PEQU_41116, PEQU_33863, PEQU_17447, PEQU_29153,
PEQU_03629, PEQU_10716, PEQU_25904, PEQU_11593, PEQU_02415, PEQU_12360, PEQU_09755, PEQU_11152, PEQU_22432, PEQU_40440, PEQU_36577, PEQU_03406, PEQU_21710
